A KEGG organism pathway
Organism: Vibrio europaeus (Prokaryotes > Bacteria > other Gammaproteobacteria > Vibrio)
The steps and any description are KEGG's general ones. This genome's genes are matched to them by orthology.

[Reactions]
* D-Glucose 1-phosphate => dTDP-glucose. dTTP + D-Glucose 1-phosphate <=> Diphosphate + dTDP-glucose (R02328, EC 2.7.7.24). Catalysed by glucose-1-phosphate thymidylyltransferase: rfbA (IXK98_09315).
* dTDP-glucose => dTDP-4-oxo-6-deoxy-D-glucose. dTDP-glucose <=> dTDP-4-oxo-6-deoxy-D-glucose + H2O (R06513, EC 4.2.1.46). Catalysed by dTDP-glucose 4,6-dehydratase: rfbB (IXK98_09320).

[Compounds on the reference map, across all species]
D-Glucose 1-phosphate; dTDP-glucose; dTDP-4-amino-4,6-dideoxy-D-glucose; Acarbose; dTDP-4-oxo-6-deoxy-D-glucose; Validamycin A; 2-epi-5-epi-Valiolone; 2-epi-5-epi-Valiolone 7-phosphate; 5-epi-Valiolone 7-phosphate; 5-epi-Valiolone; 2-Keto-5-epi-valiolone; Valienone; Valienone 7-phosphate; Salbostatin; Cetoniacytone A; Validoxylamine A; alpha-D-Sedoheptulopyranose 7-phosphate; Acarbose 7IV-phosphate; 5-epi-Valiolol 7-phosphate; 1-epi-Valienol 7-phosphate; 1,7-Diphospho-1-epi-valienol; NDP-1-epi-valienol 7-phosphate; dTDP-acarviose-7-phosphate; 1-epi-Valienol 1-phosphate; NDP-1-epi-valienol; Salbostatin 6'-phosphate; Validamine 7-phosphate; Validone 7-phosphate; Validoxylamine A 7'-phosphate; 2-Amino-5-epi-valiolone; 2-Aminovalienone; Cetoniacytone B; Validamycin B; Valienol 1-phosphate; GDP-valienol; Valienol 7-phosphate

This pathway is Acarbose and validamycin biosynthesis - Vibrio europaeus.
KEGG pathway veu00525
Class: Metabolism > Biosynthesis of other secondary metabolites

[Related pathways]
* Pentose phosphate pathway; Amino sugar and nucleotide sugar metabolism
